Transport, extracellular in Streptomyces griseofuscus NRRL B 5429
Subsystem of EMBL GEMs Streptomyces griseofuscus NRRL B 5429, a genome-scale metabolic model of Streptomyces griseofuscus NRRL B 5429. It holds 41 reactions and 26 genes.
The model file names no subsystems; reactions are grouped by the subsystem or pathway that their identifiers have in BiGG, VMH, KEGG or MetaCyc, so a group may be only a fragment of its pathway.

1. 4 aminobutyrate reversible transport in via proton symport
   4-Aminobutanoate [extracellular space] + H+ [extracellular space] ⇌ 4-Aminobutanoate [cytosol] + H+ [cytosol]
   Genes: HEP81_RS25600 [WP_037651807_1]

2. Acetoacetate transport via proton symport
   Acetoacetate [extracellular space] + H+ [extracellular space] ⇌ Acetoacetate [cytosol] + H+ [cytosol]

3. Acetaldehyde reversible transport
   Acetaldehyde [extracellular space] ⇌ Acetaldehyde [cytosol]
   Genes: none (spontaneous)

4. D arabinose reversible transport
   D Arabinose [extracellular space] ⇌ D Arabinose [cytosol]

5. L arganine reversible transport via proton symport
   L-Arginine [extracellular space] + H+ [extracellular space] → L-Arginine [cytosol] + H+ [cytosol]
   Genes: HEP81_RS09715 [WP_037655532_1] or HEP81_RS33505 [WP_037659128_1]

6. ARGtiDF
   L-Arginine [extracellular space] ⇌ L-Arginine [cytosol]
   Genes: HEP81_RS31460 [WP_037650982_1]

7. Butyrate transport via proton symport, reversible
   Butyrate (n-C4:0) [extracellular space] + H+ [extracellular space] ⇌ Butyrate (n-C4:0) [cytosol] + H+ [cytosol]

8. Benzoate transport (diffusion)
   Benzoate [extracellular space] ⇌ Benzoate [cytosol]
   Genes: none (spontaneous)

9. CAATPS
   ATP [cytosol] + 2 Calcium [cytosol] + H2O [cytosol] → ADP [cytosol] + Phosphate [cytosol] + 2 Calcium [extracellular space] + H+ [extracellular space]
   Genes: WP_078967544.1

10. CO2 transporter via diffusion
   CO2 [extracellular space] ⇌ CO2 [cytosol]
   Genes: none (spontaneous)

11. CO transporter via diffusion
   Carbon monoxide [cytosol] ⇌ Carbon monoxide [extracellular space]

12. Deoxyadenosine transport in via proton symport
   Deoxyadenosine [extracellular space] + H+ [extracellular space] → Deoxyadenosine [cytosol] + H+ [cytosol]
   Genes: HEP81_RS37950 [WP_037664194_1]

13. Deoxyribose transport via ABC system
   ATP [cytosol] + H2O [cytosol] + Deoxyribose [extracellular space] → ADP [cytosol] + H+ [cytosol] + Phosphate [cytosol] + Deoxyribose [cytosol]
   Genes: rbsD [WP_037651643_1] and HEP81_RS25105 [WP_037651646_1] and HEP81_RS25110 [WP_037651648_1]

14. Ethanolamine transport via diffusion  extracellular
   Ethanolamine [extracellular space] ⇌ Ethanolamine [cytosol]

15. Glyceraldehyde facilitated diffusion
   D-Glyceraldehyde [extracellular space] ⇌ D-Glyceraldehyde [cytosol]
   Genes: HEP81_RS18710 [WP_037650165_1] or HEP81_RS30425 [WP_037661973_1]

16. Glycerol transport via channel
   Glycerol [cytosol] ⇌ Glycerol [extracellular space]
   Genes: HEP81_RS18710 [WP_037650165_1] or HEP81_RS30425 [WP_037661973_1]

17. Glycine reversible transport via proton symport
   Glycine [extracellular space] + H+ [extracellular space] ⇌ Glycine [cytosol] + H+ [cytosol]
   Genes: HEP81_RS24380 [WP_037651459_1]

18. Guanosine transport in via proton symport
   Guanosine [extracellular space] + H+ [extracellular space] → Guanosine [cytosol] + H+ [cytosol]
   Genes: HEP81_RS37950 [WP_037664194_1]

19. Guanine reversible transport via proton symport
   Guanine [extracellular space] + H+ [extracellular space] → Guanine [cytosol] + H+ [cytosol]
   Genes: HEP81_RS09105 [WP_037657989_1]

20. H2O transport via diffusion
   H2O [extracellular space] ⇌ H2O [cytosol]
   Genes: none (spontaneous)

21. H2St
   Hydrogen sulfide [extracellular space] ⇌ Hydrogen sulfide [cytosol]
   Genes: none (spontaneous)

22. Hypoxanthine reversible transport via proton symport
   H+ [extracellular space] + Hypoxanthine [extracellular space] → H+ [cytosol] + Hypoxanthine [cytosol]
   Genes: HEP81_RS09105 [WP_037657989_1]

23. Potassium reversible transport  via proton symport
   H+ [extracellular space] + Potassium [extracellular space] → H+ [cytosol] + Potassium [cytosol]
   Genes: HEP81_RS18145 [WP_037658461_1] or HEP81_RS21630 [WP_037662167_1]

24. Lactose transport via proton symport
   H+ [extracellular space] + Lactose [extracellular space] ⇌ H+ [cytosol] + Lactose [cytosol]

25. L lactate reversible transport via proton symport
   H+ [extracellular space] + L-Lactate [extracellular space] ⇌ H+ [cytosol] + L-Lactate [cytosol]
   Genes: HEP81_RS31765 [WP_037651307_1]

26. L lysine reversible transport via proton symport
   H+ [extracellular space] + L-Lysine [extracellular space] → H+ [cytosol] + L-Lysine [cytosol]
   Genes: HEP81_RS33505 [WP_037659128_1]

27. LYStiDF
   L-Lysine [extracellular space] ⇌ L-Lysine [cytosol]
   Genes: HEP81_RS31460 [WP_037650982_1]

28. Sodium proton antiporter  HNA is 11
   Sodium [cytosol] + H+ [extracellular space] → H+ [cytosol] + Sodium [extracellular space]
   Genes: HEP81_RS13775 [WP_037660212_1] or HEP81_RS37255 [WP_051850224_1]

29. Ammonia reversible transport
   Ammonium [extracellular space] ⇌ Ammonium [cytosol]
   Genes: HEP81_RS12095 [WP_078967307_1] (can also be spontaneous)

30. NO transport (diffusion)
   Nitric oxide [extracellular space] ⇌ Nitric oxide [cytosol]

31. O2 transport  diffusion
   O2 [extracellular space] ⇌ O2 [cytosol]
   Genes: none (spontaneous)

32. Ornithine transport via diffusion
   Ornithine [extracellular space] ⇌ Ornithine [cytosol]
   Genes: HEP81_RS31460 [WP_037650982_1]

33. Phosphate reversible transport via symport
   H+ [extracellular space] + Phosphate [extracellular space] ⇌ H+ [cytosol] + Phosphate [cytosol]
   Genes: HEP81_RS20450 [WP_037653475_1]

34. Pantothenate reversible transport via proton symport
   H+ [extracellular space] + (R)-Pantothenate [extracellular space] ⇌ H+ [cytosol] + (R)-Pantothenate [cytosol]
   Genes: HEP81_RS29590 [WP_037656630_1]

35. L proline reversible transport via proton symport
   H+ [extracellular space] + L-Proline [extracellular space] ⇌ H+ [cytosol] + L-Proline [cytosol]
   Genes: HEP81_RS24380 [WP_037651459_1] or proP [WP_037656205_1] or mctP [WP_037660201_1] or HEP81_RS36875 [WP_037661263_1]

36. Na+/Proline-L symporter
   Sodium [extracellular space] + L-Proline [extracellular space] → Sodium [cytosol] + L-Proline [cytosol]
   Genes: HEP81_RS36875 [WP_037661263_1]

37. Pyruvate transport in via proton symport
   H+ [extracellular space] + Pyruvate [extracellular space] ⇌ H+ [cytosol] + Pyruvate [cytosol]
   Genes: HEP81_RS31765 [WP_037651307_1]

38. Spermidine transport out via proton antiport
   Spermidine [cytosol] + H+ [extracellular space] → H+ [cytosol] + Spermidine [extracellular space]
   Genes: HEP81_RS10265 [WP_037654333_1]

39. Succinate transport via proton symport
   H+ [extracellular space] + Succinate [extracellular space] ⇌ H+ [cytosol] + Succinate [cytosol]
   Genes: HEP81_RS12980 [WP_037656430_1]

40. Urea transport via facilitate diffusion
   Urea [extracellular space] ⇌ Urea [cytosol]
   Genes: HEP81_RS18710 [WP_037650165_1] or HEP81_RS30425 [WP_037661973_1]

41. Xanthosine transport in via proton symport
   H+ [extracellular space] + Xanthosine [extracellular space] ⇌ H+ [cytosol] + Xanthosine [cytosol]
   Genes: HEP81_RS37950 [WP_037664194_1]